Pathway: Fructose and mannose metabolism - Arachidicoccus ginsenosidimutans
KEGG pathway arb00051
Organism: Arachidicoccus ginsenosidimutans (Prokaryotes > Bacteria > Bacteroidota > Arachidicoccus)
The steps and any description are KEGG's general ones. This genome's genes are matched to them by orthology.
Only part of this genome's gene assignments is listed here.
Class: Metabolism > Carbohydrate metabolism

## GDP-Man biosynthesis, Fru-6P => GDP-Man (module M01000, complete in this genome)
1) D-Fructose 6-phosphate <=> D-Mannose 6-phosphate. D-Mannose 6-phosphate <=> D-Fructose 6-phosphate (R00772, EC 5.3.1.8). Catalysed by mannose-6-phosphate isomerase: A9P82_09850.
2) D-Mannose 6-phosphate <=> D-Mannose 1-phosphate (R01818, EC 5.4.2.8). Catalysed by phosphomannomutase: A9P82_06105.
3) D-Mannose 1-phosphate => GDP-mannose. GTP + D-Mannose 1-phosphate <=> Diphosphate + GDP-mannose (R00885, EC 2.7.7.13). Catalysed by mannose-1-phosphate guanylyltransferase: A9P82_04440, A9P82_07040.

## GDP-L-Fuc biosynthesis, GDP-Man => GDP-L-Fuc (module M01016, complete in this genome)
1) GDP-mannose => GDP-4-dehydro-6-deoxy-D-mannose. GDP-mannose <=> GDP-4-dehydro-6-deoxy-D-mannose + H2O (R00888, EC 4.2.1.47). Catalysed by GDPmannose 4,6-dehydratase: A9P82_05955.
2) GDP-4-dehydro-6-deoxy-D-mannose => GDP-L-fucose. GDP-L-fucose + NADP+ <=> GDP-4-dehydro-6-deoxy-D-mannose + NADPH + H+ (R05692, EC 1.1.1.271). Catalysed by GDP-L-fucose synthase: A9P82_05965.

## Further reactions
D-Fructose => D-Fructose 6-phosphate. ATP + D-Fructose <=> ADP + D-Fructose 6-phosphate (R00760, EC 2.7.1.4). Catalysed by fructokinase: A9P82_14860.
D-Fructose 6-phosphate => D-Fructose 1,6-bisphosphate. ATP + D-Fructose 6-phosphate <=> ADP + D-Fructose 1,6-bisphosphate (R00756, EC 2.7.1.11). Catalysed by 6-phosphofructokinase 1: A9P82_07515.
D-Fructose 1,6-bisphosphate => D-Fructose 6-phosphate. D-Fructose 1,6-bisphosphate + H2O <=> D-Fructose 6-phosphate + Orthophosphate (R00762, EC 3.1.3.11). Catalysed by fructose-1,6-bisphosphatase I: A9P82_04290.
D-Fructose 1,6-bisphosphate <=> D-Glyceraldehyde 3-phosphate. D-Fructose 1,6-bisphosphate <=> Glycerone phosphate + D-Glyceraldehyde 3-phosphate (R01068, EC 4.1.2.13). Catalysed by fructose-bisphosphate aldolase, class II: A9P82_01565; fructose-bisphosphate aldolase, class I: A9P82_00615.
D-Glyceraldehyde 3-phosphate <=> Glycerone phosphate (R01015, EC 5.3.1.1). Catalysed by triosephosphate isomerase (TIM): A9P82_12580.
D-Fructose 1-phosphate <=> Glycerone phosphate + D-Glyceraldehyde (R02568, EC 4.1.2.13). Catalysed by fructose-bisphosphate aldolase, class II: A9P82_01565; fructose-bisphosphate aldolase, class I: A9P82_00615.
1,4-beta-D-Mannan => D-Mannose. 1,4-beta-D-Mannan + (n-1) H2O <=> n D-Mannose (R01332, EC 3.2.1.78). Catalysed by mannan endo-1,4-beta-mannosidase: A9P82_13755.
Fructan => D-Fructose. Fructan(n+1) + H2O <=> D-Fructose + Fructan(n) (R00879, EC 3.2.1.80). Catalysed by fructan beta-fructosidase: A9P82_03495.
L-Rhamnose <=> L-Rhamnulose (R02437, EC 5.3.1.14). Catalysed by L-rhamnose isomerase / sugar isomerase: A9P82_10365.
alpha-D-Glucose <=> D-Fructose (R00878, EC 5.3.1.5). Catalysed by xylose isomerase: A9P82_05460.
L-Fucono-1,5-lactone => L-Fuconate. L-Fucono-1,5-lactone + H2O <=> L-Fuconate (R10689, EC 3.1.1.120). Catalysed by L-fucono-1,5-lactonase: A9P82_02000.
L-Fuconate => 2-Dehydro-3-deoxy-L-fuconate. L-Fuconate <=> 2-Dehydro-3-deoxy-L-fuconate + H2O (R03688, EC 4.2.1.68). Catalysed by L-fuconate dehydratase: A9P82_02820.
beta-L-Fucopyranose => L-Fucono-1,5-lactone. beta-L-Fucopyranose + NADP+ <=> L-Fucono-1,5-lactone + NADPH + H+ (R13105, EC 1.1.1.435). Catalysed by L-fucose dehydrogenase: A9P82_02005.

## Other genes on the map
A9P82_01975: L-fucose mutarotase [K29028; EC 5.1.3.29]

## Modules complete in this genome
GDP-L-Fuc biosynthesis, GDP-Man => GDP-L-Fuc (M01016)
GDP-Man biosynthesis, Fru-6P => GDP-Man (M01000)
